Gut microbiome atlas model msp_1378: Arginine and proline metabolism
Organism: unclassified Oscillibacter (metagenomic species pangenome msp_1378)
20 reactions.
The model file names no subsystems; reactions are grouped by the subsystem or pathway that their identifiers have in BiGG, VMH, KEGG or MetaCyc, so a group may be only a fragment of its pathway.

1. L-Arginine iminohydrolase, EC 3.5.3.6
   H2O + L-Arginine → NH3 + Citrulline  (cytosol)

2. L-Arginine carboxy-lyase, EC 4.1.1.19
   L-Arginine + H+ → CO2 + Agmatine  (cytosol)

3. Agmatine iminohydrolase, EC 3.5.3.12
   H2O + Agmatine → NH3 + N-Carbamoylputrescine  (cytosol)

4. N-Carbamoylputrescine amidohydrolase, EC 3.5.1.53
   H2O + 2 H+ + N-Carbamoylputrescine → CO2 + NH3 + Putrescine  (cytosol)

5. Acetyl-CoA:alkane-alpha,omega-diamine N-acetyltransferase, EC 2.3.1.57
   Acetyl-CoA + Putrescine → CoA + H+ + N-Acetylputrescine  (cytosol)

6. putrescine:2-oxoglutarate aminotransferase, EC 2.6.1.29, 2.6.1.82
   2-Oxoglutarate + Putrescine ⇌ L-Glutamate + 4-Aminobutanal  (cytosol)

7. Acetyl-CoA:L-glutamate N-acetyltransferase, EC 2.3.1.1
   Acetyl-CoA + L-Glutamate → CoA + H+ + N-Acetyl-L-glutamate  (cytosol)

8. N2-Acetyl-L-ornithine:L-glutamate N-acetyltransferase, EC 2.3.1.35
   L-Glutamate + N-Acetylornithine ⇌ Ornithine + N-Acetyl-L-glutamate  (cytosol)

9. L-Ornithine:2-oxo-acid aminotransferase, EC 2.6.1.13
   2-Oxoglutarate + Ornithine ⇌ L-Glutamate + L-Glutamate5-semialdehyde  (cytosol)

10. N2-Acetyl-L-ornithine:2-oxoglutarate aminotransferase, EC 2.6.1.11
   2-Oxoglutarate + N-Acetylornithine ⇌ L-Glutamate + 2-Acetamido-5-oxopentanoate  (cytosol)

11. N-Acetyl-L-glutamate-5-semialdehyde:NADP+ 5-oxidoreductase, EC 1.2.1.38
   NADP + Phosphate + 2-Acetamido-5-oxopentanoate ⇌ NADPH + n-acetylglutamyl-phosphate  (cytosol)

12. ATP:N-acetyl-L-glutamate 5-phosphotransferase, EC 2.7.2.8
   ATP + H+ + N-Acetyl-L-glutamate ⇌ ADP + n-acetylglutamyl-phosphate  (cytosol)

13. L-Glutamate-5-semialdehyde:NADP+ 5-oxidoreductase (phosphorylationg), EC 1.2.1.41
   NADP + Phosphate + L-Glutamate5-semialdehyde ⇌ NADPH + L-Glutamyl 5-phosphate  (cytosol)

14. Carbamoyl-phosphate:L-ornithine carbamoyltransferase, EC 2.1.3.3
   Ornithine + Carbamoylphosphate → Phosphate + 2 H+ + Citrulline  (cytosol)

15. 4-Aminobutyraldehyde:NAD+ oxidoreductase, EC 1.2.1.3
   H2O + NADP + 4-Aminobutanal → NADPH + 2 H+ + GABA  (cytosol)

16. 4-aminobutanal:NAD+ 1-oxidoreductase, EC 1.2.1.19, 1.2.1.3
   H2O + NAD + 4-Aminobutanal → NADH + 2 H+ + GABA  (cytosol)

17. N2-Acetyl-L-ornithine amidohydrolase, EC 3.5.1.14, 3.5.1.16
   H2O + N-Acetylornithine → Acetate + Ornithine  (cytosol)

18. 4-Guanidinobutanamide amidohydrolase, EC 3.5.1.4
   H2O + 4-Guanidinobutanamide → NH3 + 4-Guanidinobutanoate  (cytosol)

19. N-Methylimidazolidine-2,4-dione amidohydrolase (ATP-hydrolysing), EC 3.5.2.14
   2 H2O + ATP + N-Methylhydantoin → ADP + Phosphate + 2 H+ + N-Carbamoylsarcosine  (cytosol)

20. N4-Acetylaminobutanal:NAD+ oxidoreductase, EC 1.2.1.3
   H2O + NAD + N4-Acetylaminobutanal → NADH + 2 H+ + 4-Acetamidobutanoate  (cytosol)